Pentose and glucuronate interconversion in Brenneria salicis ATCC 15712 = DSM 30166

Class: Carbohydrate metabolism. Proteins placed by automatic annotation (unreviewed entries).

Member: glucuronate isomerase (EC 5.3.1.12). Genes: uxaC (DES54_1522, A0A366HZE6)
  D-glucuronate = D-fructuronate [RHEA:13049]
  aldehydo-D-galacturonate = keto-D-tagaturonate [RHEA:27702]
